A KEGG organism pathway
Organism: Candidatus Pseudothioglobus singularis (Prokaryotes > Bacteria > other Gammaproteobacteria > Pseudothioglobus)
Derived from the reference map by orthology, which does not show that the pathway is active here.

Reactions:
- L-Tyrosine <=> 3-(4-Hydroxyphenyl)pyruvate. L-Tyrosine + 2-Oxoglutarate <=> 3-(4-Hydroxyphenyl)pyruvate + L-Glutamate (R00734, EC 2.6.1.1, 2.6.1.9). Catalysed by aspartate aminotransferase: W908_03370; histidinol-phosphate aminotransferase: W908_04635, W908_07440.

Name of this pathway: Novobiocin biosynthesis - Candidatus Pseudothioglobus singularis
KEGG pathway tsn00401
Class: Metabolism > Biosynthesis of other secondary metabolites
